A KEGG organism pathway
Organism: Rickettsia australis (Prokaryotes > Bacteria > Alphaproteobacteria > Rickettsia)
The steps and any description are KEGG's general ones. This genome's genes are matched to them by orthology.

Reactions
* dTDP-4-dehydro-beta-L-rhamnose => dTDP-L-rhamnose. dTDP-L-rhamnose + NADP+ <=> dTDP-4-dehydro-beta-L-rhamnose + NADPH + H+ (R02777, EC 1.1.1.133). Catalysed by dTDP-4-dehydrorhamnose reductase: MC5_05590.
* 1D-myo-Inositol 3-phosphate => myo-Inositol. 1D-myo-Inositol 3-phosphate + H2O <=> myo-Inositol + Orthophosphate (R01187, EC 3.1.3.25). Catalysed by myo-inositol-1(or 4)-monophosphatase: MC5_06350.

Name of this pathway: Streptomycin biosynthesis - Rickettsia australis
KEGG pathway rau00521
Class: Metabolism > Biosynthesis of other secondary metabolites

Streptomycin is an aminocyclitol-aminoglycoside antibiotic produced by Streptomyces griseus. Streptomycin consists of aminocyclitol (streptidine), 6-deoxyhexose (streptose), and N-methyl-L-glucosamine moieties, which are formed by independent biosynthetic pathways. All of the moieties are derived from D-glucose. The streptidine moiety is synthesized via myo-inositol, which is then oxidized at C-1 and transaminated to give scyllo-inosamine. After phosphorylation, the compound is transamidinated by arginine. The same procedure is repeated at the C-3 position. The streptose moiety is made from D-glucose via a dTDP-glucose pathway. The exact biosynthetic route for the N-methyl-L-glucosamine moiety is unknown, though the biosynthetic gene cluster have been proposed.
